Urate degradation in Paenibacillus paeoniae

Class: Purine metabolism. Proteins placed by automatic annotation (unreviewed entries).

Sub-pathway: (S)-allantoin from urate
Step 3 of 3: 2-oxo-4-hydroxy-4-carboxy-5-ureidoimidazoline decarboxylase (EC 4.1.1.97). Genes: uraD (DX130_06120, A0A371PK81)
  5-hydroxy-2-oxo-4-ureido-2,5-dihydro-1H-imidazole-5-carboxylate + H(+) = (S)-allantoin + CO2 [RHEA:26301]
